Organism: Lactuca sativa
Source: MapMan bin assignment (PLAZA 5.0)

Genes assigned to this bin (9):
Lsat_1_v5_gn_1_11360, Lsat_1_v5_gn_2_69381, Lsat_1_v5_gn_3_55560, Lsat_1_v5_gn_4_105980, Lsat_1_v5_gn_5_17380, Lsat_1_v5_gn_5_186481, Lsat_1_v5_gn_7_11881, Lsat_1_v5_gn_8_44360, Lsat_1_v5_gn_9_9441

MapMan bin: Cytoskeleton organisation > microfilament network > myosin microfilament-based motor protein activities > myosin receptor (MyoB)
Identifier: 20.2.4.3
Parent bin: Cytoskeleton organisation > microfilament network > myosin microfilament-based motor protein activities
